A KEGG organism pathway
Organism: Komagataeibacter sucrofermentans (Prokaryotes > Bacteria > Alphaproteobacteria > Komagataeibacter)
Derived from the reference map by orthology, which does not show that the pathway is active here.

Reaction sequence 1:
Step 1: D-Fructose 6-phosphate => D-Glucosamine 6-phosphate. L-Glutamine + D-Fructose 6-phosphate <=> L-Glutamate + D-Glucosamine 6-phosphate (R00768, EC 2.6.1.16). Catalysed by glutamine---fructose-6-phosphate transaminase (isomerizing): glmS (ACM0P6_00035).
Step 2: D-Glucosamine 6-phosphate <=> alpha-D-Glucosamine 1-phosphate. alpha-D-Glucosamine 1-phosphate <=> D-Glucosamine 6-phosphate (R02060, EC 5.4.2.10). Catalysed by phosphoglucosamine mutase: glmM (ACM0P6_07640).
Step 3: alpha-D-Glucosamine 1-phosphate => N-Acetyl-alpha-D-glucosamine 1-phosphate. Acetyl-CoA + alpha-D-Glucosamine 1-phosphate <=> CoA + N-Acetyl-alpha-D-glucosamine 1-phosphate (R05332, EC 2.3.1.157). Catalysed by bifunctional UDP-N-acetylglucosamine pyrophosphorylase / glucosamine-1-phosphate N-acetyltransferase: glmU (ACM0P6_00030).
Step 4: N-Acetyl-alpha-D-glucosamine 1-phosphate => UDP-N-acetyl-alpha-D-glucosamine. UTP + N-Acetyl-alpha-D-glucosamine 1-phosphate <=> Diphosphate + UDP-N-acetyl-alpha-D-glucosamine (R00416, EC 2.7.7.23). Catalysed by bifunctional UDP-N-acetylglucosamine pyrophosphorylase / glucosamine-1-phosphate N-acetyltransferase: glmU.
Step 5: UDP-N-acetyl-alpha-D-glucosamine => UDP-N-acetyl-3-(1-carboxyvinyl)-D-glucosamine. Phosphoenolpyruvate + UDP-N-acetyl-alpha-D-glucosamine <=> UDP-N-acetyl-3-(1-carboxyvinyl)-D-glucosamine + Orthophosphate (R00660, EC 2.5.1.7). Catalysed by UDP-N-acetylglucosamine 1-carboxyvinyltransferase: murA (ACM0P6_07395).
Step 6: UDP-N-acetyl-3-(1-carboxyvinyl)-D-glucosamine => UDP-N-acetylmuramate. UDP-N-acetylmuramate + NAD+ <=> UDP-N-acetyl-3-(1-carboxyvinyl)-D-glucosamine + NADH + H+ (R03191, EC 1.3.1.98). Catalysed by UDP-N-acetylmuramate dehydrogenase: murB (ACM0P6_04755). Alternatively: UDP-N-acetylmuramate + NADP+ <=> UDP-N-acetyl-3-(1-carboxyvinyl)-D-glucosamine + NADPH + H+ (R03192, EC 1.3.1.98). Catalysed by UDP-N-acetylmuramate dehydrogenase: murB.

Reaction sequence 2:
Step 1: alpha-D-Glucose => alpha-D-Glucose 6-phosphate. ATP + alpha-D-Glucose <=> ADP + alpha-D-Glucose 6-phosphate (R01786, EC 2.7.1.2). Catalysed by glucokinase: glk (ACM0P6_13515).
Step 2: alpha-D-Glucose 6-phosphate <=> D-Glucose 1-phosphate. D-Glucose 1-phosphate <=> alpha-D-Glucose 6-phosphate (R00959, EC 5.4.2.2). Catalysed by phosphoglucomutase: pgm (ACM0P6_03090).
Step 3: D-Glucose 1-phosphate <=> UDP-glucose. UTP + D-Glucose 1-phosphate <=> Diphosphate + UDP-glucose (R00289, EC 2.7.7.9). Catalysed by UTP--glucose-1-phosphate uridylyltransferase: galU (ACM0P6_03285).

Reaction sequence 3:
Step 1: D-Fructose 6-phosphate <=> D-Mannose 6-phosphate. D-Mannose 6-phosphate <=> D-Fructose 6-phosphate (R00772, EC 5.3.1.8). Catalysed by mannose-1-phosphate guanylyltransferase / mannose-6-phosphate isomerase: ACM0P6_11585, ACM0P6_13855.
Step 2: D-Mannose 6-phosphate <=> D-Mannose 1-phosphate (R01818, EC 5.4.2.8). Catalysed by phosphomannomutase: pgmG (ACM0P6_03290), ACM0P6_04525.
Step 3: D-Mannose 1-phosphate <=> GDP-mannose. GTP + D-Mannose 1-phosphate <=> Diphosphate + GDP-mannose (R00885, EC 2.7.7.13). Catalysed by mannose-1-phosphate guanylyltransferase / mannose-6-phosphate isomerase: ACM0P6_11585, ACM0P6_13855.

Reaction sequence 4:
Step 1: UDP-glucose => UDP-glucuronate. UDP-glucose + H2O + 2 NAD+ <=> UDP-glucuronate + 2 NADH + 2 H+ (R00286, EC 1.1.1.22). Catalysed by UDPglucose 6-dehydrogenase: ACM0P6_13845.
Step 2: UDP-glucuronate <=> UDP-D-galacturonate (R01385, EC 5.1.3.6). Catalysed by UDP-glucuronate 4-epimerase: ACM0P6_06760.

Reaction sequence 5 (genes listed for only part of it):
Step 1: 1,6-Anhydro-N-acetyl-beta-muramate => N-Acetylmuramic acid 6-phosphate. ATP + 1,6-Anhydro-N-acetyl-beta-muramate + H2O <=> ADP + N-Acetylmuramic acid 6-phosphate (R12755, EC 2.7.1.170). Catalysed by anhydro-N-acetylmuramic acid kinase: ACM0P6_00505.
Step 2: N-Acetylmuramic acid 6-phosphate => N-Acetylmuramate. Reaction R11785. No gene is listed for this step.
Step 3: N-Acetylmuramate => N-Acetylmuramic acid alpha-1-phosphate. Reaction R11024. No gene is listed for this step.
Step 4: N-Acetylmuramic acid alpha-1-phosphate => UDP-N-acetylmuramate. N-Acetylmuramic acid alpha-1-phosphate + UTP <=> UDP-N-acetylmuramate + Diphosphate (R11025, EC 2.7.7.99). Catalysed by N-acetyl-alpha-D-muramate 1-phosphate uridylyltransferase: ACM0P6_07990.

Further reactions:
  UDP-glucose <=> UDP-alpha-D-galactose (R00291, EC 5.1.3.2). Catalysed by UDP-glucose 4-epimerase: galE (ACM0P6_10665).
  N-Acetyl-D-glucosamine 6-phosphate => D-Glucosamine 6-phosphate. N-Acetyl-D-glucosamine 6-phosphate + H2O <=> D-Glucosamine 6-phosphate + Acetate (R02059, EC 3.5.1.25). Catalysed by N-acetylglucosamine-6-phosphate deacetylase: nagA (ACM0P6_01420).
  Chitobiose => N-Acetyl-D-glucosamine. Chitobiose + H2O <=> 2 N-Acetyl-D-glucosamine (R00022, EC 3.2.1.52). Catalysed by hexosaminidase: ACM0P6_13975.
  N-Acetylmuramic acid 6-phosphate <=> N-Acetyl-D-glucosamine 6-phosphate. (R)-Lactate + N-Acetyl-D-glucosamine 6-phosphate <=> N-Acetylmuramic acid 6-phosphate + H2O (R08555, EC 4.2.1.126). Catalysed by N-acetylmuramic acid 6-phosphate etherase: ACM0P6_00515.
  alpha-D-Glucose 6-phosphate <=> beta-D-Fructose 6-phosphate (R02740, EC 5.3.1.9). Catalysed by transaldolase / glucose-6-phosphate isomerase: ACM0P6_10895.
  alpha-D-Glucose 6-phosphate <=> D-Fructose 6-phosphate (R13199, EC 5.3.1.9). Catalysed by transaldolase / glucose-6-phosphate isomerase: ACM0P6_10895.
  D-Glucose 1-phosphate => dTDP-glucose. dTTP + D-Glucose 1-phosphate <=> Diphosphate + dTDP-glucose (R02328, EC 2.7.7.24). Catalysed by glucose-1-phosphate thymidylyltransferase: rfbA (ACM0P6_13905).
  D-Mannose => D-Mannose 6-phosphate. Protein N(pi)-phospho-L-histidine + D-Mannose <=> Protein histidine + D-Mannose 6-phosphate (R02630, EC 2.7.1.191). Catalysed by mannose PTS system EIIA component: ACM0P6_09530.
  D-Fructose => D-Fructose 6-phosphate. ATP + D-Fructose <=> ADP + D-Fructose 6-phosphate (R00760, EC 2.7.1.4). Catalysed by fructokinase: ACM0P6_03765.

Name of this pathway: Amino sugar and nucleotide sugar metabolism - Komagataeibacter sucrofermentans
KEGG pathway ksu00520
Class: Metabolism > Glycan biosynthesis and metabolism

Modules complete in this genome:
  UDP-Glc biosynthesis, Glc => UDP-Glc (M00549)
  UDP-GlcNAc biosynthesis, prokaryotes, Fru-6P => UDP-GlcNAc (M00909)
  UDP-MurNAc biosynthesis, Fru-6P => UDP-MurNAc (M00995)
  UDP-GlcA/GalA biosynthesis, UDP-Glc => UDP-GlcA => UDP-GalA (M00999)
  GDP-Man biosynthesis, Fru-6P => GDP-Man (M01000)
